Pathway: Glycine, serine and threonine metabolism - Peterkaempfera bronchialis
KEGG pathway stri00260
Organism: Peterkaempfera bronchialis (Prokaryotes > Bacteria > Actinomycetota > Peterkaempfera)
Projected from a reference pathway through KEGG orthologs, so not all of it need apply to this organism.
Class: Metabolism > Amino acid metabolism

Threonine biosynthesis, aspartate => homoserine => threonine (module M00018, complete in this genome)
1) L-Aspartate => 4-Phospho-L-aspartate. ATP + L-Aspartate <=> ADP + 4-Phospho-L-aspartate (R00480, EC 2.7.2.4). Catalysed by aspartate kinase: C7M71_016575.
2) 4-Phospho-L-aspartate => L-Aspartate 4-semialdehyde. L-Aspartate 4-semialdehyde + Orthophosphate + NADP+ <=> 4-Phospho-L-aspartate + NADPH + H+ (R02291, EC 1.2.1.11). Catalysed by aspartate-semialdehyde dehydrogenase: C7M71_016580.
3) L-Aspartate 4-semialdehyde <=> L-Homoserine. L-Homoserine + NAD+ <=> L-Aspartate 4-semialdehyde + NADH + H+ (R01773, EC 1.1.1.3). Catalysed by homoserine dehydrogenase: C7M71_020665. Alternatively: L-Homoserine + NADP+ <=> L-Aspartate 4-semialdehyde + NADPH + H+ (R01775, EC 1.1.1.3). Catalysed by homoserine dehydrogenase: C7M71_020665.
4) L-Homoserine => O-Phospho-L-homoserine. ATP + L-Homoserine <=> ADP + O-Phospho-L-homoserine (R01771, EC 2.7.1.39). Catalysed by homoserine kinase: C7M71_020675.
5) O-Phospho-L-homoserine => L-Threonine. O-Phospho-L-homoserine + H2O <=> L-Threonine + Orthophosphate (R01466, EC 4.2.3.1). Catalysed by threonine synthase: C7M71_020670, C7M71_012940.

Serine biosynthesis, glycerate-3P => serine (module M00020, complete in this genome)
1) 3-Phospho-D-glycerate <=> 3-Phosphonooxypyruvate. 3-Phospho-D-glycerate + NAD+ <=> 3-Phosphonooxypyruvate + NADH + H+ (R01513, EC 1.1.1.95). Catalysed by D-3-phosphoglycerate dehydrogenase / 2-oxoglutarate reductase: C7M71_021270, C7M71_015090, C7M71_026900.
2) 3-Phosphonooxypyruvate <=> O-Phospho-L-serine. O-Phospho-L-serine + 2-Oxoglutarate <=> 3-Phosphonooxypyruvate + L-Glutamate (R04173, EC 2.6.1.52). Catalysed by phosphoserine aminotransferase: C7M71_012535.
3) O-Phospho-L-serine => L-Serine. O-Phospho-L-serine + H2O <=> L-Serine + Orthophosphate (R00582, EC 3.1.3.3). Catalysed by phosphoserine phosphatase: serB (C7M71_024300).

Glycine cleavage system (module M00621, complete in this genome)
1) Glycine + Lipoylprotein <=> [Protein]-S8-aminomethyldihydrolipoyllysine + CO2 (R03425, EC 1.4.4.2). Catalysed by glycine cleavage system P protein (glycine dehydrogenase): gcvP (C7M71_003085).
2) [Protein]-S8-aminomethyldihydrolipoyllysine + Tetrahydrofolate <=> Dihydrolipoylprotein + 5,10-Methylenetetrahydrofolate + Ammonia (R04125, EC 2.1.2.10). Catalysed by glycine cleavage system T protein (aminomethyltransferase): gcvT (C7M71_021120).
3) Dihydrolipoylprotein => Lipoylprotein. Dihydrolipoylprotein + NAD+ <=> Lipoylprotein + NADH + H+ (R03815, EC 1.8.1.4). Catalysed by dihydrolipoyl dehydrogenase: lpdA (C7M71_018375), lpdA (C7M71_006665).
4) From the substrate of step 2: Glycine + Tetrahydrofolate => Ammonia + 5,10-Methylenetetrahydrofolate. Glycine + Tetrahydrofolate + NAD+ <=> 5,10-Methylenetetrahydrofolate + Ammonia + CO2 + NADH + H+ (R01221, EC 1.4.1.27). Catalysed by glycine cleavage system P protein (glycine dehydrogenase): gcvP; dihydrolipoyl dehydrogenase: lpdA; glycine cleavage system T protein (aminomethyltransferase): gcvT; glycine cleavage system H protein: gcvH (C7M71_021115), gcvH (C7M71_001340).

Further reactions
* L-Aspartate 4-semialdehyde => L-2,4-Diaminobutanoate. L-Glutamate + L-Aspartate 4-semialdehyde <=> 2-Oxoglutarate + L-2,4-Diaminobutanoate (R06977, EC 2.6.1.76). Catalysed by diaminobutyrate-2-oxoglutarate transaminase: C7M71_027075.
* Glycine <=> L-Serine. 5,10-Methylenetetrahydrofolate + Glycine + H2O <=> Tetrahydrofolate + L-Serine (R00945, EC 2.1.2.1). Catalysed by glycine hydroxymethyltransferase: C7M71_021110, C7M71_020725, C7M71_011325.
* L-Serine => Pyruvate. L-Serine <=> Pyruvate + Ammonia (R00220, EC 4.3.1.17, 4.3.1.19). Catalysed by L-serine dehydratase: C7M71_021105; threonine dehydratase: C7M71_005030, C7M71_019155.
* L-Serine + L-Homocysteine => L-Cystathionine. L-Serine + L-Homocysteine <=> L-Cystathionine + H2O (R01290, EC 4.2.1.22). Catalysed by cystathionine beta-synthase: C7M71_019105.
* Betaine aldehyde => Betaine. Betaine aldehyde + NAD+ + H2O <=> Betaine + NADH + 2 H+ (R02565, EC 1.2.1.8). Catalysed by betaine-aldehyde dehydrogenase: C7M71_021745, C7M71_021765, C7M71_027130.
* Betaine aldehyde => Betaine. Betaine aldehyde + NADP+ + H2O <=> Betaine + NADPH + 2 H+ (R02566, EC 1.2.1.8). Catalysed by betaine-aldehyde dehydrogenase: C7M71_021745, C7M71_021765, C7M71_027130.
* L-2,4-Diaminobutanoate => 1,3-Diaminopropane. L-2,4-Diaminobutanoate <=> 1,3-Diaminopropane + CO2 (R07650, EC 4.1.1.86). Catalysed by L-2,4-diaminobutyrate decarboxylase: C7M71_027080.
* L-Threonine <=> Glycine. L-Threonine <=> Glycine + Acetaldehyde (R00751, EC 4.1.2.48). Catalysed by threonine aldolase: C7M71_003675.
* Glycine <=> L-2-Amino-3-oxobutanoic acid. Acetyl-CoA + Glycine <=> CoA + L-2-Amino-3-oxobutanoic acid (R00371, EC 2.3.1.29). Catalysed by glycine C-acetyltransferase: C7M71_002265.
* Aminoacetone => Methylglyoxal. Aminoacetone + H2O + Oxygen <=> Methylglyoxal + Ammonia + Hydrogen peroxide (R02529, EC 1.4.3.21, 1.4.3.4). Catalysed by monoamine oxidase: C7M71_009830; primary-amine oxidase: C7M71_026585.
* Glycine <=> L-Allothreonine. L-Allothreonine <=> Glycine + Acetaldehyde (R06171, EC 4.1.2.48). Catalysed by threonine aldolase: C7M71_003675.
* L-Threonine => 2-Oxobutanoate. L-Threonine <=> 2-Oxobutanoate + Ammonia (R00996, EC 4.3.1.19). Catalysed by threonine dehydratase: C7M71_005030, C7M71_019155.
* L-Threonine => L-2-Amino-3-oxobutanoic acid. L-Threonine + NAD+ <=> L-2-Amino-3-oxobutanoic acid + NADH + H+ (R01465, EC 1.1.1.103). Catalysed by threonine 3-dehydrogenase: C7M71_002270.
* L-Serine => L-Cysteine. L-Serine + Hydrogen sulfide <=> L-Cysteine + H2O (R00891, EC 4.2.1.22). Catalysed by cystathionine beta-synthase: C7M71_019105.
* L-Serine => Phosphatidylserine. CDP-diacylglycerol + L-Serine <=> CMP + Phosphatidylserine (R01800, EC 2.7.8.8). Catalysed by CDP-diacylglycerol---serine O-phosphatidyltransferase: C7M71_023985.
* L-Serine => L-Tryptophan. L-Serine + Indoleglycerol phosphate <=> L-Tryptophan + D-Glyceraldehyde 3-phosphate + H2O (R02722, EC 4.2.1.20). Catalysed by tryptophan synthase alpha chain: C7M71_005840; tryptophan synthase beta chain: trpB (C7M71_005845).
* D-Glycerate => 2-Phospho-D-glycerate. D-Glycerate + ATP <=> 2-Phospho-D-glycerate + ADP (R08572, EC 2.7.1.165). Catalysed by glycerate 2-kinase: C7M71_004820.
* 2-Phospho-D-glycerate <=> 3-Phospho-D-glycerate (R01518, EC 5.4.2.11). Catalysed by 2,3-bisphosphoglycerate-dependent phosphoglycerate mutase: C7M71_013270.

Modules complete in this genome
* Serine biosynthesis, glycerate-3P => serine (M00020)
* Threonine biosynthesis, aspartate => homoserine => threonine (M00018)
* Glycine cleavage system (M00621)
